Organism: Eragrostis curvula
Source: MapMan bin assignment (PLAZA 5.0)

Synthase (2):
EJB05_38212, EJB05_41891

Synthase (2):
EJB05_07726, EJB05_22463

Kinase activities (36):
EJB05_02221 EJB05_04905 EJB05_04953 EJB05_05001 EJB05_06201 EJB05_06585 EJB05_07263 EJB05_07483 EJB05_08502 EJB05_08506 EJB05_10293 EJB05_10319 EJB05_10728 EJB05_10729 EJB05_18264 EJB05_19141 EJB05_24157 EJB05_24170 EJB05_28406 EJB05_32356 EJB05_40064 EJB05_40301 EJB05_40852 EJB05_42964 EJB05_43424
EJB05_45235 EJB05_45349 EJB05_48586 EJB05_48841 EJB05_48967 EJB05_50922 EJB05_50928 EJB05_51334 EJB05_52589 EJB05_53231 EJB05_55622

Kinase activities (10):
EJB05_40002, EJB05_07451, EJB05_16756, EJB05_04773, EJB05_21733, EJB05_21734, EJB05_21502, EJB05_23146, EJB05_05134, EJB05_42324

MapMan bin: Multi-process regulation > phosphatidylinositol and inositol phosphate system > biosynthesis
Identifier: 27.5.1
Parent bin: Multi-process regulation > phosphatidylinositol and inositol phosphate system
Child terms with annotated genes: Multi-process regulation > phosphatidylinositol and inositol phosphate system > biosynthesis > phosphatidylinositol synthase (PIS) (2); Multi-process regulation > phosphatidylinositol and inositol phosphate system > biosynthesis > myo-inositol-1-phosphate synthase (MIPS) (2); Multi-process regulation > phosphatidylinositol and inositol phosphate system > biosynthesis > phosphatidylinositol kinase activities (36); Multi-process regulation > phosphatidylinositol and inositol phosphate system > biosynthesis > inositol phosphate kinase activities (10)
